Amino Acid Metabolism in Vibrio natriegens NBRC 15636 = ATCC 14048 = DSM 759
Subsystem of model_violacein_fad (27410/group-assignment-2021-group_1_vibrio_natriegens_2021), a genome-scale metabolic model of Vibrio natriegens NBRC 15636 = ATCC 14048 = DSM 759. It holds 5 reactions and 5 genes.
The model file names no subsystems; reactions are grouped by the subsystem or pathway that their identifiers have in BiGG, VMH, KEGG or MetaCyc, so a group may be only a fragment of its pathway.

1. L-alanine dehydrogenase (ALAD_L), EC 1.4.1.1
   L-Alanine + H2O + NAD+ → H+ + NADH + Ammonium + Pyruvate  (cytosol)
   Genes: WP_014231457.1

2. Carboxyspermidine dehydrogenase (CSPMDDH), EC 1.5.1.43
   L-Aspartate 4-semialdehyde + H+ + NADPH + Putrescine → H2O + NADP+ + Carboxyspermidine  (cytosol)
   Genes: WP_014232392.1

3. Carboxynorspermidine decarboxylase (CSPMDDC), EC 4.1.1.96
   H+ + Carboxyspermidine → CO2 + Spermidine  (cytosol)
   Genes: WP_014232391.1

4. Ornithine transacetylase (ORNTAC), EC 2.3.1.35
   N2-Acetyl-L-ornithine + L-Glutamate ⇌ N-Acetyl-L-glutamate + Ornithine  (cytosol)
   Genes: WP_020333656.1

5. Phenylacetate-CoA ligase (hydroxyphenylacetate) (PACCOAL2), EC 6.2.1.-
   ATP + CoA + 4-Hydroxyphenylacetate → AMP + Diphosphate + 4 Hydroxyphenylacetyl CoA C29H42N7O18P3S  (cytosol)
   Genes: WP_020333764.1

Genes: WP_014231457.1, WP_014232391.1, WP_014232392.1, WP_020333656.1, WP_020333764.1